One subsystem of ecModel_batch (Yeast-Species-GEMs, ec_Naumovozyma_castellii_GEM), a genome-scale metabolic model of Naumovozyma castellii: 207 reactions and 111 genes (part 1 of 2).

1. 2-methylcitrate synthase, EC 2.3.3.1
   H2O + oxaloacetate + propionyl-CoA → 2-methylcitrate + CoA + H+  (mitochondrion)
   Genes: CIT3 [G0VAN3_NAUCC]

2. 4-hydroxy-L-threonine synthase, EC 4.2.3.1
   4-(phosphonooxy)-L-threonine + H2O → 4-hydroxy-L-threonine + phosphate  (cytoplasm)
   Genes: NCAS0H02370 [G0VJ68_NAUCC] or NCAS0H02370 [G0VJ68_NAUCC]

3. cysteine synthase, EC 2.5.1.47, 2.5.1.49
   hydrogen sulfide + O-acetyl-L-serine → acetate + H+ + L-cysteine  (cytoplasm)
   Genes: MET17 [G0V6P3_NAUCC]

4. cystathionine gamma-synthase, EC 2.5.1.48
   L-cysteine + O-acetyl-L-homoserine → acetate + H+ + L-cystathionine  (cytoplasm)
   Genes: STR2 [YJR130C]

5. cystathionine g-lyase, EC 4.4.1.1
   H2O + L-cystathionine → 2-oxobutanoate + ammonium + L-cysteine  (cytoplasm)
   Genes: CYS3 [G0VGL5_NAUCC]

6. O-succinylhomoserine lyase (L-cysteine), EC 4.4.1.1
   L-cysteine + O-succinyl-L-homoserine → H+ + L-cystathionine + succinate  (cytoplasm)
   Genes: YLL058W or YML082W [G0V6U0_NAUCC] or CYS3 [G0VGL5_NAUCC]

7. O-succinylhomoserine lyase (L-cysteine) (reversible), EC 4.4.1.1
   H+ + L-cystathionine + succinate → L-cysteine + O-succinyl-L-homoserine  (cytoplasm)
   Genes: YLL058W or YML082W [G0V6U0_NAUCC] or CYS3 [G0VGL5_NAUCC]

8. homocitrate synthase, EC 2.3.3.14
   2-oxoglutarate + acetyl-CoA + H2O → CoA + H+ + homocitrate  (nucleus)
   Genes: NCAS0E03640 [G0VG15_NAUCC] or LYS20 [YDL182W]

9. isocitrate dehydrogenase (NADP+), peroxisomal, EC 1.1.1.42
   isocitrate + NADP(+) → 2-oxoglutarate + CO2 + NADPH  (peroxisome)
   Genes: IDP3 [YNL009W]

10. aspartate transaminase (No1)
   2-oxoglutarate [peroxisome] + L-aspartate [peroxisome] + 8.6266e-07 prot_G0V683 [cytoplasm] → L-glutamate [peroxisome] + oxaloacetate [peroxisome]
   Genes: AAT2 [G0V683_NAUCC]

11. tyrosine transaminase (No1)
   3-(4-hydroxyphenyl)pyruvate [peroxisome] + L-glutamate [peroxisome] + 1.9841e-05 prot_G0V683 [cytoplasm] → 2-oxoglutarate [peroxisome] + L-tyrosine [peroxisome]
   Genes: AAT2 [G0V683_NAUCC]

12. L-erythro-4-hydroxyglutamate:2-oxoglutarate aminotransferase (No1)
   2-oxoglutarate [peroxisome] + erythro-4-hydroxy-L-glutamic acid [peroxisome] + 8.6266e-07 prot_G0V683 [cytoplasm] → 4-hydroxy-2-oxoglutarate [peroxisome] + L-glutamate [peroxisome]
   Genes: AAT2 [G0V683_NAUCC]

13. aspartate transaminase (reversible) (No1)
   L-glutamate [peroxisome] + oxaloacetate [peroxisome] + 4.8393e-07 prot_G0V683 [cytoplasm] → 2-oxoglutarate [peroxisome] + L-aspartate [peroxisome]
   Genes: AAT2 [G0V683_NAUCC]

14. citrate synthase, peroxisomal, EC 2.3.3.16
   acetyl-CoA + H2O + oxaloacetate → citrate + CoA + H+  (peroxisome)
   Genes: CIT2 [YCR005C]

15. L-allo-threonine aldolase, EC 4.1.2.48
   L-allothreonine → acetaldehyde + L-glycine  (cytoplasm)
   Genes: GLY1 [G0V8R2_NAUCC]

16. glycine hydroxymethyltransferase (reversible), EC 2.1.2.1
   5,10-methylenetetrahydrofolate + H2O + L-glycine → L-serine + THF  (cytoplasm)
   Genes: SHM2 [YLR058C]

17. glycine hydroxymethyltransferase, EC 2.1.2.1
   L-serine + THF → 5,10-methylenetetrahydrofolate + H2O + L-glycine  (cytoplasm)
   Genes: SHM2 [YLR058C]

18. L-serine deaminase, EC 4.3.1.17, 4.3.1.19
   L-serine → ammonium + pyruvate  (cytoplasm)
   Genes: NCAS0A15330 [G0V9E0_NAUCC]

19. pyruvate carboxylase (No1)
   ATP + bicarbonate + pyruvate + 4.6296e-06 prot_G0VIY0 → ADP + H+ + oxaloacetate + phosphate  (cytoplasm)
   Genes: PYC2 [G0VIY0_NAUCC]

20. aspartate transaminase (reversible) (arm)
   L-glutamate + oxaloacetate → pmet_r_0216_REV  (cytoplasm)
   Genes: AAT2 [G0V683_NAUCC] or AAT1 [G0V6N5_NAUCC]

21. aspartate transaminase (reversible) (No1)
   4.8393e-07 prot_G0V683 + pmet_r_0216_REV → 2-oxoglutarate + L-aspartate  (cytoplasm)
   Genes: AAT2 [G0V683_NAUCC]

22. glutamate synthase (NADH2), EC 1.4.1.14
   2-oxoglutarate + H+ + L-glutamine + NADH → 2 L-glutamate + NAD  (cytoplasm)
   Genes: GLT1 [G0V927_NAUCC]

23. glutamate 5-kinase, EC 2.7.2.11
   ATP + L-glutamate → ADP + L-gamma-glutamyl phosphate  (cytoplasm)
   Genes: PRO1 [G0VGY0_NAUCC]

24. glutamate-5-semialdehyde dehydrogenase, EC 1.2.1.41
   H+ + L-gamma-glutamyl phosphate + NADPH → L-glutamic 5-semialdehyde + NADP(+) + phosphate  (cytoplasm)
   Genes: PRO2 [G0VJM7_NAUCC]

25. isocitrate dehydrogenase (NADP), EC 1.1.1.42
   isocitrate + NADP(+) → 2-oxoglutarate + CO2 + NADPH  (cytoplasm)
   Genes: IDP2 [YLR174W]

26. isoleucine transaminase, EC 2.6.1.42
   2-oxoglutarate + L-isoleucine → (S)-3-methyl-2-oxopentanoate + L-glutamate  (cytoplasm)
   Genes: BAT2 [YJR148W]

27. isoleucine transaminase (reversible), EC 2.6.1.42
   (S)-3-methyl-2-oxopentanoate + L-glutamate → 2-oxoglutarate + L-isoleucine  (cytoplasm)
   Genes: BAT2 [YJR148W]

28. leucine transaminase, EC 2.6.1.42
   2-oxoglutarate + L-leucine → 4-methyl-2-oxopentanoate + L-glutamate  (cytoplasm)
   Genes: BAT2 [YJR148W]

29. leucine transaminase (reversible), EC 2.6.1.42
   4-methyl-2-oxopentanoate + L-glutamate → 2-oxoglutarate + L-leucine  (cytoplasm)
   Genes: BAT2 [YJR148W]

30. phenylalanine transaminase, EC 2.6.1.39, 2.6.1.57
   2-oxoglutarate + L-phenylalanine → keto-phenylpyruvate + L-glutamate  (cytoplasm)
   Genes: ARO8 [G0VF72_NAUCC]

31. phenylalanine transaminase (reversible), EC 2.6.1.39, 2.6.1.57
   keto-phenylpyruvate + L-glutamate → 2-oxoglutarate + L-phenylalanine  (cytoplasm)
   Genes: ARO8 [G0VF72_NAUCC]

32. tryptophan transaminase, EC 2.6.1.39, 2.6.1.57
   2-oxoglutarate + L-tryptophan → indole-3-pyruvate + L-glutamate  (cytoplasm)
   Genes: ARO8 [G0VF72_NAUCC]

33. histidinol-phosphate transaminase, EC 2.6.1.9
   3-(imidazol-4-yl)-2-oxopropyl dihydrogen phosphate + L-glutamate → 2-oxoglutarate + L-histidinol phosphate  (cytoplasm)
   Genes: HIS5 [G0V9W1_NAUCC]

34. valine transaminase, EC 2.6.1.42
   2-oxoglutarate + L-valine → 3-methyl-2-oxobutanoate + L-glutamate  (cytoplasm)
   Genes: BAT2 [YJR148W]

35. 2-isopropylmalate synthase, EC 2.3.3.13
   3-methyl-2-oxobutanoate + acetyl-CoA + H2O → 2-isopropylmalate + CoA + H+  (cytoplasm)
   Genes: LEU4 [G0VA45_NAUCC] or LEU9 [YOR108W]

36. 2-isopropylmalate hydratase (reversible) (No1)
   2-isopropylmalate + 2.9965e-05 prot_G0V616 → 2-isopropylmaleic acid + H2O  (cytoplasm)
   Genes: NCAS0A03480 [G0V616_NAUCC]

37. 2-isopropylmalate hydratase (No1)
   2-isopropylmaleic acid + H2O + 2.9965e-05 prot_G0V616 → 2-isopropylmalate  (cytoplasm)
   Genes: NCAS0A03480 [G0V616_NAUCC]

38. 3-isopropylmalate dehydratase (reversible) (No1)
   2-isopropylmaleic acid + H2O + 2.9965e-05 prot_G0V616 → (2R,3S)-3-isopropylmalate  (cytoplasm)
   Genes: NCAS0A03480 [G0V616_NAUCC]

39. 3-isopropylmalate dehydratase (No1)
   (2R,3S)-3-isopropylmalate + 2.9965e-05 prot_G0V616 → 2-isopropylmaleic acid + H2O  (cytoplasm)
   Genes: NCAS0A03480 [G0V616_NAUCC]

40. 3-isopropylmalate dehydrogenase (No1)
   (2R,3S)-3-isopropylmalate + NAD + 3.0694e-05 prot_G0VDB5 → (2S)-2-isopropyl-3-oxosuccinate + H+ + NADH  (cytoplasm)
   Genes: LEU2 [G0VDB5_NAUCC]

41. 2-oxo-4-methyl-3-carboxypentanoate decarboxylation, EC 2.6.1.42
   (2S)-2-isopropyl-3-oxosuccinate + H+ → 4-methyl-2-oxopentanoate + CO2  (cytoplasm)
   Genes: BAT2 [YJR148W]

42. valine transaminase (reversible), EC 2.6.1.42
   3-methyl-2-oxobutanoate + L-glutamate → 2-oxoglutarate + L-valine  (cytoplasm)
   Genes: BAT2 [YJR148W]

43. isocitrate dehydrogenase (NADP) (reversible), EC 1.1.1.42
   2-oxoglutarate + CO2 + NADPH → isocitrate + NADP(+)  (cytoplasm)
   Genes: IDP2 [YLR174W]

44. cis-aconitate(3-) to isocitrate (reversible), EC 4.2.1.3
   isocitrate → cis-aconitate + H2O  (cytoplasm)
   Genes: ACO1 [YLR304C]

45. cis-aconitate(3-) to isocitrate, EC 4.2.1.3
   cis-aconitate + H2O → isocitrate  (cytoplasm)
   Genes: ACO1 [YLR304C]

46. citrate to cis-aconitate(3-), cytoplasmic (reversible), EC 4.2.1.3
   cis-aconitate + H2O → citrate  (cytoplasm)
   Genes: ACO1 [YLR304C]

47. citrate to cis-aconitate(3-), cytoplasmic, EC 4.2.1.3
   citrate → cis-aconitate + H2O  (cytoplasm)
   Genes: ACO1 [YLR304C]

48. tyrosine transaminase (reversible), EC 2.6.1.39, 2.6.1.57
   2-oxoglutarate + L-tyrosine → 3-(4-hydroxyphenyl)pyruvate + L-glutamate  (cytoplasm)
   Genes: ARO8 [G0VF72_NAUCC]

49. tyrosine transaminase, EC 2.6.1.39, 2.6.1.57
   3-(4-hydroxyphenyl)pyruvate + L-glutamate → 2-oxoglutarate + L-tyrosine  (cytoplasm)
   Genes: ARO8 [G0VF72_NAUCC]

50. aspartate transaminase (arm)
   2-oxoglutarate + L-aspartate → pmet_r_0216  (cytoplasm)
   Genes: AAT2 [G0V683_NAUCC] or AAT1 [G0V6N5_NAUCC]

51. aspartate transaminase (No1)
   pmet_r_0216 + 8.6266e-07 prot_G0V683 → L-glutamate + oxaloacetate  (cytoplasm)
   Genes: AAT2 [G0V683_NAUCC]

52. saccharopine dehydrogenase (NADP, L-glutamate forming), EC 1.5.1.10
   H+ + L-allysine + L-glutamate + NADPH → H2O + L-saccharopine + NADP(+)  (cytoplasm)
   Genes: LYS9 [G0V6M9_NAUCC]

53. saccharopine dehydrogenase (NAD, L-lysine forming) (No1)
   H2O + L-saccharopine + NAD + 1.4775e-05 prot_G0V7H5 → 2-oxoglutarate + H+ + L-lysine + NADH  (cytoplasm)
   Genes: LYS1 [G0V7H5_NAUCC]

54. L-erythro-4-hydroxyglutamate:2-oxoglutarate aminotransferase (No1)
   2-oxoglutarate + erythro-4-hydroxy-L-glutamic acid + 8.6266e-07 prot_G0V683 → 4-hydroxy-2-oxoglutarate + L-glutamate  (cytoplasm)
   Genes: AAT2 [G0V683_NAUCC]

55. 2-aminoadipate transaminase (arm)
   2-oxoadipic acid + L-glutamate → pmet_r_0018  (cytoplasm)
   Genes: YER152C [G0V651_NAUCC] or ARO8 [G0VF72_NAUCC] or BNA3 [G0V7N2_NAUCC]

56. 2-aminoadipate transaminase (No1)
   pmet_r_0018 + 8.25e-06 prot_G0V651 → 2-oxoglutarate + L-2-aminoadipate  (cytoplasm)
   Genes: YER152C [G0V651_NAUCC]

57. 2-aminoadipate transaminase (reversible) (arm)
   2-oxoglutarate + L-2-aminoadipate → pmet_r_0018_REV  (cytoplasm)
   Genes: YER152C [G0V651_NAUCC] or ARO8 [G0VF72_NAUCC] or BNA3 [G0V7N2_NAUCC]

58. 2-aminoadipate transaminase (reversible) (No1)
   8.25e-06 prot_G0V651 + pmet_r_0018_REV → 2-oxoadipic acid + L-glutamate  (cytoplasm)
   Genes: YER152C [G0V651_NAUCC]

59. glutamine synthetase (No1)
   ammonium + ATP + L-glutamate + 3.9124e-05 prot_G0V981 → ADP + H+ + L-glutamine + phosphate  (cytoplasm)
   Genes: GLN1 [G0V981_NAUCC]

60. anthranilate synthase, EC 4.1.3.27
   chorismate + L-glutamine → anthranilate + H+ + L-glutamate + pyruvate  (cytoplasm)
   Genes: TRP2 [G0V938_NAUCC] and TRP3 [G0VHD7_NAUCC]

61. phosphoserine transaminase (No1)
   3-phospho-hydroxypyruvate + L-glutamate + 1.225e-05 prot_G0VGA6 → 2-oxoglutarate + 3-phospho-serine  (cytoplasm)
   Genes: SER1 [G0VGA6_NAUCC]

62. phosphoserine phosphatase (L-serine), EC 3.1.3.3
   3-phospho-serine + H2O → L-serine + phosphate  (cytoplasm)
   Genes: SER2 [G0V744_NAUCC]

63. cystathionine beta-synthase (No1)
   L-homocysteine + L-serine + 1.292e-05 prot_G0VDJ0 → H2O + L-cystathionine  (cytoplasm)
   Genes: CYS4 [G0VDJ0_NAUCC]

64. tryptophan synthase (indoleglycerol phosphate) (No1)
   1-C-(indol-3-yl)glycerol 3-phosphate + L-serine + 0.012456 prot_G0VDI0 → glyceraldehyde 3-phosphate + H2O + L-tryptophan  (cytoplasm)
   Genes: TRP5 [G0VDI0_NAUCC]

65. glyceraldehyde-3-phosphate dehydrogenase, EC 1.2.1.12
   glyceraldehyde 3-phosphate + NAD + phosphate → 1,3-bisphospho-D-glycerate + H+ + NADH  (cytoplasm)
   Genes: TDH3 [YGR192C] or TDH1 [YJL052W] or NCAS0F04110 [G0VHC2_NAUCC]

66. glyceraldehyde-3-phosphate dehydrogenase (reversible), EC 1.2.1.12
   1,3-bisphospho-D-glycerate + H+ + NADH → glyceraldehyde 3-phosphate + NAD + phosphate  (cytoplasm)
   Genes: TDH3 [YGR192C] or TDH1 [YJL052W] or NCAS0F04110 [G0VHC2_NAUCC]

67. transaldolase (No1)
   glyceraldehyde 3-phosphate + sedoheptulose 7-phosphate + 1.213e-05 prot_G0VKQ5 → D-erythrose 4-phosphate + D-fructose 6-phosphate  (cytoplasm)
   Genes: TAL1 [G0VKQ5_NAUCC]

68. 3-deoxy-D-arabino-heptulosonate 7-phosphate synthetase (arm)
   D-erythrose 4-phosphate + H2O + phosphoenolpyruvate → pmet_r_0042  (cytoplasm)
   Genes: ARO4 [G0VIU8_NAUCC] or ARO3 [G0V816_NAUCC]

69. 3-deoxy-D-arabino-heptulosonate 7-phosphate synthetase (No1)
   2.3742e-05 prot_G0VIU8 + pmet_r_0042 → 7-phospho-2-dehydro-3-deoxy-D-arabino-heptonic acid + phosphate  (cytoplasm)
   Genes: ARO4 [G0VIU8_NAUCC]

70. 3-dehydroquinate synthase (No1)
   7-phospho-2-dehydro-3-deoxy-D-arabino-heptonic acid + 8.2672e-06 prot_G0VBX7 → 3-dehydroquinate + phosphate  (cytoplasm)
   Genes: ARO1 [G0VBX7_NAUCC]

71. 3-dehydroquinate dehydratase (No1)
   3-dehydroquinate + 8.2672e-06 prot_G0VBX7 → 3-dehydroshikimate + H2O  (cytoplasm)
   Genes: ARO1 [G0VBX7_NAUCC]

72. shikimate dehydrogenase (No1)
   3-dehydroshikimate + H+ + NADPH + 8.2672e-06 prot_G0VBX7 → NADP(+) + shikimate  (cytoplasm)
   Genes: ARO1 [G0VBX7_NAUCC]

73. shikimate kinase (No1)
   ATP + shikimate + 8.2672e-06 prot_G0VBX7 → 3-phosphoshikimic acid + ADP + H+  (cytoplasm)
   Genes: ARO1 [G0VBX7_NAUCC]

74. 3-phosphoshikimate 1-carboxyvinyltransferase (No1)
   3-phosphoshikimic acid + phosphoenolpyruvate + 8.2672e-06 prot_G0VBX7 → 5-O-(1-carboxyvinyl)-3-phosphoshikimic acid + phosphate  (cytoplasm)
   Genes: ARO1 [G0VBX7_NAUCC]

75. chorismate synthase (No1)
   5-O-(1-carboxyvinyl)-3-phosphoshikimic acid + 0.00031928 prot_G0VEW0 → chorismate + phosphate  (cytoplasm)
   Genes: ARO2 [G0VEW0_NAUCC]

76. chorismate mutase (No1)
   chorismate + 7.6947e-07 prot_G0V867 → prephenate  (cytoplasm)
   Genes: ARO7 [G0V867_NAUCC]

77. prephenate dehydratase, EC 4.2.1.51
   H+ + prephenate → CO2 + H2O + keto-phenylpyruvate  (cytoplasm)
   Genes: PHA2 [G0VFE0_NAUCC]

78. 3-deoxy-D-arabino-heptulosonate 7-phosphate synthetase (No2)
   2.3742e-05 prot_G0V816 + pmet_r_0042 → 7-phospho-2-dehydro-3-deoxy-D-arabino-heptonic acid + phosphate  (cytoplasm)
   Genes: ARO3 [G0V816_NAUCC]

79. transketolase 2 (No1)
   D-erythrose 4-phosphate + D-xylulose 5-phosphate + 2.851e-06 prot_G0VJU0 → D-fructose 6-phosphate + glyceraldehyde 3-phosphate  (cytoplasm)
   Genes: TKL2 [G0VJU0_NAUCC]

80. phosphofructokinase (No1)
   ATP + D-fructose 6-phosphate + 7.7809e-07 prot_G0VGB3 → ADP + D-fructose 1,6-bisphosphate + H+  (cytoplasm)
   Genes: PFK1 [G0VGB3_NAUCC]

81. fructose-bisphosphate aldolase (No1)
   D-fructose 1,6-bisphosphate + 4.3066e-06 prot_G0VJC3 → dihydroxyacetone phosphate + glyceraldehyde 3-phosphate  (cytoplasm)
   Genes: FBA1 [G0VJC3_NAUCC]

82. triose-phosphate isomerase (No1)
   dihydroxyacetone phosphate + 5.5556e-07 prot_G0V834 → glyceraldehyde 3-phosphate  (cytoplasm)
   Genes: TPI1 [G0V834_NAUCC]

83. fructose-bisphosphate aldolase (reversible) (No1)
   dihydroxyacetone phosphate + glyceraldehyde 3-phosphate + 0.13889 prot_G0VJC3 → D-fructose 1,6-bisphosphate  (cytoplasm)
   Genes: FBA1 [G0VJC3_NAUCC]

84. transketolase 1 (reversible) (No1)
   glyceraldehyde 3-phosphate + sedoheptulose 7-phosphate + 2.851e-06 prot_G0VJU0 → D-xylulose 5-phosphate + ribose-5-phosphate  (cytoplasm)
   Genes: TKL2 [G0VJU0_NAUCC]

85. transketolase 1 (No1)
   D-xylulose 5-phosphate + ribose-5-phosphate + 2.851e-06 prot_G0VJU0 → glyceraldehyde 3-phosphate + sedoheptulose 7-phosphate  (cytoplasm)
   Genes: TKL2 [G0VJU0_NAUCC]

86. transketolase 2 (reversible) (No1)
   D-fructose 6-phosphate + glyceraldehyde 3-phosphate + 2.851e-06 prot_G0VJU0 → D-erythrose 4-phosphate + D-xylulose 5-phosphate  (cytoplasm)
   Genes: TKL2 [G0VJU0_NAUCC]

87. sedoheptulose 1,7-bisphosphate D-glyceraldehyde-3-phosphate-lyase (reversible) (No1)
   D-erythrose 4-phosphate + dihydroxyacetone phosphate + 0.13889 prot_G0VJC3 → sedoheptulose 1,7-bisphosphate  (cytoplasm)
   Genes: FBA1 [G0VJC3_NAUCC]

88. sedoheptulose bisphosphatase, EC 3.1.3.37
   sedoheptulose 1,7-bisphosphate → phosphate + sedoheptulose 7-phosphate  (cytoplasm)
   Genes: SHB17 [G0VAE6_NAUCC]

89. phosphofructokinase (s7p) (No1)
   ATP + sedoheptulose 7-phosphate + 7.7809e-07 prot_G0VGB3 → ADP + H+ + sedoheptulose 1,7-bisphosphate  (cytoplasm)
   Genes: PFK1 [G0VGB3_NAUCC]

90. sedoheptulose 1,7-bisphosphate D-glyceraldehyde-3-phosphate-lyase (No1)
   sedoheptulose 1,7-bisphosphate + 0.092593 prot_G0VJC3 → D-erythrose 4-phosphate + dihydroxyacetone phosphate  (cytoplasm)
   Genes: FBA1 [G0VJC3_NAUCC]

91. transaldolase (reversible) (No1)
   D-erythrose 4-phosphate + D-fructose 6-phosphate + 1.213e-05 prot_G0VKQ5 → glyceraldehyde 3-phosphate + sedoheptulose 7-phosphate  (cytoplasm)
   Genes: TAL1 [G0VKQ5_NAUCC]

92. triose-phosphate isomerase (reversible) (No1)
   glyceraldehyde 3-phosphate + 1.6633e-08 prot_G0V834 → dihydroxyacetone phosphate  (cytoplasm)
   Genes: TPI1 [G0V834_NAUCC]

93. D-fructose 1-phosphate D-glyceraldehyde-3-phosphate-lyase (reversible) (No1)
   D-glyceraldehyde + dihydroxyacetone phosphate + 0.13889 prot_G0VJC3 → D-fructose 1-phosphate  (cytoplasm)
   Genes: FBA1 [G0VJC3_NAUCC]

94. D-fructose 1-phosphate D-glyceraldehyde-3-phosphate-lyase (No1)
   D-fructose 1-phosphate + 4.5687e-05 prot_G0VJC3 → D-glyceraldehyde + dihydroxyacetone phosphate  (cytoplasm)
   Genes: FBA1 [G0VJC3_NAUCC]

95. ribulose 5-phosphate 3-epimerase (reversible) (No1)
   D-xylulose 5-phosphate + 2.1368e-07 prot_G0V7S8 → D-ribulose 5-phosphate  (cytoplasm)
   Genes: RPE1 [G0V7S8_NAUCC]

96. ribose-5-phosphate isomerase, EC 5.3.1.6
   D-ribulose 5-phosphate → ribose-5-phosphate  (cytoplasm)
   Genes: RKI1 [G0VA31_NAUCC]

97. phosphoribosylpyrophosphate synthetase, EC 2.7.6.1
   ATP + ribose-5-phosphate → AMP + H+ + PRPP  (cytoplasm)
   Genes: (PRS1 [G0V5T2_NAUCC] and PRS2 [YER099C]) or (PRS1 [G0V5T2_NAUCC] and PRS3 [G0V8L5_NAUCC]) or (PRS1 [G0V5T2_NAUCC] and PRS4 [G0V946_NAUCC]) or (PRS2 [YER099C] and PRS5 [G0VCY8_NAUCC]) or (PRS4 [G0V946_NAUCC] and PRS5 [G0VCY8_NAUCC])

98. ATP phosphoribosyltransferase, EC 2.4.2.17
   ATP + PRPP → 5-phosphoribosyl-ATP + diphosphate  (cytoplasm)
   Genes: HIS1 [G0VFW6_NAUCC]

99. phosphoribosyl-ATP pyrophosphatase, EC 1.1.1.23, 3.5.4.19, 3.6.1.31
   5-phosphoribosyl-ATP + H2O → 1-(5-phosphoribosyl)-5'-AMP + diphosphate + H+  (cytoplasm)
   Genes: HIS4 [G0VAT9_NAUCC]

100. phosphoribosyl-AMP cyclohydrolase, EC 1.1.1.23, 3.5.4.19, 3.6.1.31
   1-(5-phosphoribosyl)-5'-AMP + H2O → 1-(5-phospho-D-ribosyl)-5-[(5-phospho-D-ribosylamino)methylideneamino]imidazole-4-carboxamide  (cytoplasm)
   Genes: HIS4 [G0VAT9_NAUCC]

101. 1-(5-phosphoribosyl)-5-[(5-phosphoribosylamino)methylideneamino)imidazole-4-carboxamide isomerase (No1)
   1-(5-phospho-D-ribosyl)-5-[(5-phospho-D-ribosylamino)methylideneamino]imidazole-4-carboxamide + 8.6806e-06 prot_G0V8L0 → 5-[(5-phospho-1-deoxy-D-ribulos-1-ylamino)methylideneamino]-1-(5-phospho-D-ribosyl)imidazole-4-carboxamide  (cytoplasm)
   Genes: HIS6 [G0V8L0_NAUCC]

102. Imidazole-glycerol-3-phosphate synthase, EC 2.4.2.-, 4.1.3.-
   5-[(5-phospho-1-deoxy-D-ribulos-1-ylamino)methylideneamino]-1-(5-phospho-D-ribosyl)imidazole-4-carboxamide + L-glutamine → AICAR + D-erythro-1-(imidazol-4-yl)glycerol 3-phosphate + H+ + L-glutamate  (cytoplasm)
   Genes: HIS7 [G0VIV0_NAUCC]

103. imidazoleglycerol-phosphate dehydratase (No1)
   D-erythro-1-(imidazol-4-yl)glycerol 3-phosphate + 0.00010753 prot_G0VBD2 → 3-(imidazol-4-yl)-2-oxopropyl dihydrogen phosphate + H2O  (cytoplasm)
   Genes: HIS3 [G0VBD2_NAUCC]

104. ribose-5-phosphate isomerase (reversible), EC 5.3.1.6
   ribose-5-phosphate → D-ribulose 5-phosphate  (cytoplasm)
   Genes: RKI1 [G0VA31_NAUCC]

105. ribulose 5-phosphate 3-epimerase (No1)
   D-ribulose 5-phosphate + 2.1368e-07 prot_G0V7S8 → D-xylulose 5-phosphate  (cytoplasm)
   Genes: RPE1 [G0V7S8_NAUCC]

106. diphosphoglyceromutase (No1)
   1,3-bisphospho-D-glycerate + 5.2411e-07 prot_G0VGV0 → 2,3-bisphospho-D-glyceric acid + H+  (cytoplasm)
   Genes: GPM1 [G0VGV0_NAUCC]

107. diphosphoglyceromutase (reversible) (No1)
   2,3-bisphospho-D-glyceric acid + H+ + 5.2411e-07 prot_G0VGV0 → 1,3-bisphospho-D-glycerate  (cytoplasm)
   Genes: GPM1 [G0VGV0_NAUCC]

Subsystem: Biosynthesis of amino acids